Lelliottia_amnigena_S18_bc18_testmultiplegenomes (TheMEMOLab/SalmonMicrobialGenomeAtlas_SMGA): Folate biosynthesis
Organism: Lelliottia amnigena
15 reactions and 14 genes.
The model file names no subsystems; reactions are grouped by the subsystem or pathway that their identifiers have in BiGG, VMH, KEGG or MetaCyc, so a group may be only a fragment of its pathway.

reaction | equation | compartment | EC | gene rule | PMID
R_rxn00302: GTP 8 9 hydrolase | H2O + GTP -> Formamidopyrimidine nucleoside triphosphate | cytosol | 3.5.4.16 | Lelliottia_amnigena_S18_bc18__testmultiplegenomes.RAST.CDS.1169 | -
R_rxn03419: formamidopyrimidine nucleoside triphosphate amidohydrolase | H2O + Formamidopyrimidine nucleoside triphosphate <-> H+ + Formate + 2,5-Diaminopyrimidine nucleoside triphosphate | cytosol | 3.5.4.16 | Lelliottia_amnigena_S18_bc18__testmultiplegenomes.RAST.CDS.1169 | -
R_rxn03421: 2 5 Diaminopyrimidine nucleoside triphosphate mutase | 2,5-Diaminopyrimidine nucleoside triphosphate <-> 2,5-Diamino-6-(5-triphosphoryl-3,4-trihydroxy-2-oxopentyl)- amino-4-oxopyrimidine | cytosol | 3.5.4.16 | Lelliottia_amnigena_S18_bc18__testmultiplegenomes.RAST.CDS.1169 | -
R_rxn03174: 2 Amino 4 hydroxy 6 erythro 1 2 3 trihydroxypropyl dihydropteridine triphosphate hydrolase | 2,5-Diamino-6-(5-triphosphoryl-3,4-trihydroxy-2-oxopentyl)- amino-4-oxopyrimidine -> H2O + 2-Amino-4-hydroxy-6-(erythro-1,2,3-trihydroxypropyl)dihydropteridine triphosphate | cytosol | 3.5.4.16 | Lelliottia_amnigena_S18_bc18__testmultiplegenomes.RAST.CDS.4181 or Lelliottia_amnigena_S18_bc18__testmultiplegenomes.RAST.CDS.1169 | -
R_rxn03167: 2 Amino 4 hydroxy 6 erythro 1 2 3 trihydroxypropyl dihydropteridine triphosphate phosphohydrolase alkaline optimum | 3 H2O + 2-Amino-4-hydroxy-6-(erythro-1,2,3-trihydroxypropyl)dihydropteridine triphosphate -> 3 H+ + 3 Phosphate + Dihydroneopterin | cytosol | 3.1.3.1 | Lelliottia_amnigena_S18_bc18__testmultiplegenomes.RAST.CDS.3795 | -
R_rxn02504: 2 amino 4 hydroxy 6 D erythro 1 2 3 trihydroxypropyl 7 8 dihydropteridine glycolaldehyde lyase | Dihydroneopterin <-> Glycolaldehyde + 6-hydroxymethyl dihydropterin | cytosol | 4.1.2.25 | Lelliottia_amnigena_S18_bc18__testmultiplegenomes.RAST.CDS.2075 | -
R_rxn02200: 2 amino 4 hydroxy 6 hydroxymethyl 7 8 dihydropteridine 4 aminobenzoate 2 amino 4 hydroxydihydropteridine 6 methenyltransferase | 4-Aminobenzoate + 6-hydroxymethyl dihydropterin <-> H2O + Dihydropteroate | cytosol | 2.5.1.15 | Lelliottia_amnigena_S18_bc18__testmultiplegenomes.RAST.CDS.2205 or Lelliottia_amnigena_S18_bc18__testmultiplegenomes.RAST.CDS.3659 | -
R_rxn01603: 7 8 dihydropteroate L glutamate ligase ADP forming | ATP + L-Glutamate + Dihydropteroate -> H+ + ADP + Phosphate + 7,8-Dihydrofolate | cytosol | 6.3.2.12, 6.3.2.17 | (Lelliottia_amnigena_S18_bc18__testmultiplegenomes.RAST.CDS.1325 or Lelliottia_amnigena_S18_bc18__testmultiplegenomes.RAST.CDS.1324) and (Lelliottia_amnigena_S18_bc18__testmultiplegenomes.RAST.CDS.1324 or Lelliottia_amnigena_S18_bc18__testmultiplegenomes.RAST.CDS.1325) | -
R_rxn02503: ATP 2 amino 4 hydroxy 6 hydroxymethyl 7 8 dihydropteridine 6 pyrophosphotransferase | ATP + 6-hydroxymethyl dihydropterin -> H+ + AMP + 6-hydroxymethyl-dihydropterin pyrophosphate | cytosol | 2.7.6.3 | Lelliottia_amnigena_S18_bc18__testmultiplegenomes.RAST.CDS.3659 | -
R_rxn02201: 2 amino 4 hydroxy 6 hydroxymethyl 7 8 dihydropteridine diphosphate 4 aminobenzoate 2 amino 4 hydroxydihydropteridine 6 methenyltransferase | 4-Aminobenzoate + 6-hydroxymethyl-dihydropterin pyrophosphate -> H+ + Diphosphate + Dihydropteroate | cytosol | 2.5.1.15 | Lelliottia_amnigena_S18_bc18__testmultiplegenomes.RAST.CDS.2205 or Lelliottia_amnigena_S18_bc18__testmultiplegenomes.RAST.CDS.3659 | -
R_rxn03173: R04638 | H2O + 2-Amino-4-hydroxy-6-(erythro-1,2,3-trihydroxypropyl)dihydropteridine triphosphate -> 2 H+ + Diphosphate + Dihydroneopterin monophosphate | cytosol | 3.6.1.-, 3.6.1.67 | Lelliottia_amnigena_S18_bc18__testmultiplegenomes.RAST.CDS.683 | -
R_rxn01257: chorismate L glutamine aminotransferase | L-Glutamine + Chorismate <-> L-Glutamate + 4-amino-4-deoxychorismate | cytosol | 2.6.1.85 | Lelliottia_amnigena_S18_bc18__testmultiplegenomes.RAST.CDS.2396 or (Lelliottia_amnigena_S18_bc18__testmultiplegenomes.RAST.CDS.607 or Lelliottia_amnigena_S18_bc18__testmultiplegenomes.RAST.CDS.606) | -
R_rxn03841: 4 amino 4 deoxychorismate pyruvate lyase | 4-amino-4-deoxychorismate -> H+ + Pyruvate + 4-Aminobenzoate | cytosol | 4.1.3.38 | Lelliottia_amnigena_S18_bc18__testmultiplegenomes.RAST.CDS.4626 | -
R_rxn01313: 5 6 7 8 tetrahydrobiopterin NAD plus oxidoreductase | H+ + NADH + 6,7-Dihydrobiopterin <-> NAD+ + Tetrahydrobiopterin | cytosol | 1.5.1.34, 1.6.99.7 | Lelliottia_amnigena_S18_bc18__testmultiplegenomes.RAST.CDS.4005 | -
R_rxn01314: 5 6 7 8 tetrahydrobiopterin NADP plus oxidoreductase | H+ + NADPH + 6,7-Dihydrobiopterin <-> NADP+ + Tetrahydrobiopterin | cytosol | 1.5.1.34 | Lelliottia_amnigena_S18_bc18__testmultiplegenomes.RAST.CDS.4005 | -